MapMan bin: Protein modification > phosphorylation > TKL protein kinase superfamily > protein kinase (LRR-XIV)
Species: Actinidia chinensis
Database: MapMan bin assignment (PLAZA 5.0)
Identifier: 18.4.1.14
Parent bin: Protein modification > phosphorylation > TKL protein kinase superfamily

Genes assigned to this bin (2):
- Actinidia00527
- Actinidia15333
